Organism: Plectonema cf. radiosum LEGE 06105. Proteins placed by automatic annotation (unreviewed entries).

Member: acyl phosphate:glycerol-3-phosphate acyltransferase (EC 2.3.1.275). Genes: plsY (IQ247_19525, A0A8J7FAQ1)
  an acyl phosphate + sn-glycerol 3-phosphate = a 1-acyl-sn-glycero-3-phosphate + phosphate [RHEA:34075]
Member: phosphate acyltransferase (EC 2.3.1.274). Genes: plsX (IQ247_15410, A0A8J7F380)
  a fatty acyl-[ACP] + phosphate = an acyl phosphate + holo-[ACP] [RHEA:42292]

Pathway: phospholipid metabolism (lipid metabolism) in Plectonema cf. radiosum LEGE 06105.
